Chloroalkane and chloroalkene degradation - Streptococcus koreensis
KEGG pathway ski00625
Organism: Streptococcus koreensis (Prokaryotes > Bacteria > Bacilli > Streptococcus)
The steps and any description are KEGG's general ones. This genome's genes are matched to them by orthology.
Class: Metabolism > Xenobiotics biodegradation and metabolism

Reactions
* trans-3-Chloro-2-propene-1-ol => trans-3-Chloroallyl aldehyde. trans-3-Chloro-2-propene-1-ol + NAD+ <=> trans-3-Chloroallyl aldehyde + NADH + H+ (R05233, EC 1.1.1.1). Catalysed by acetaldehyde dehydrogenase / alcohol dehydrogenase: D7D50_02750; alcohol dehydrogenase, propanol-preferring: adhP (D7D50_00800).
* cis-3-Chloro-2-propene-1-ol => cis-3-Chloroallyl aldehyde. cis-3-Chloro-2-propene-1-ol + NAD+ <=> cis-3-Chloroallyl aldehyde + NADH + H+ (R05234, EC 1.1.1.1). Catalysed by acetaldehyde dehydrogenase / alcohol dehydrogenase: D7D50_02750; alcohol dehydrogenase, propanol-preferring: adhP.
